A KEGG organism pathway
Organism: Sarcophilus harrisii (Tasmanian devil) (Eukaryotes > Animals > Mammals > other Metatheria)
Projected from a reference pathway through KEGG orthologs, so not all of it need apply to this organism.

## Interactions and regulation (reference wiring, genes placed by orthology)
Key: -> activation, -| inhibition, => induced expression, =| repressed expression, --- binding, -+- dissociation, ..> indirect effect, -/- lost interaction, ... state change.
HRAS/100929168 [HRAS] -> BRAF/RAF1/ARAF
BRAF/RAF1/ARAF -> MAP2K1/MAP2K2 (phosphorylation)
MAP2K1/MAP2K2 -> MAPK1/MAPK3 (phosphorylation)
MAPK1/MAPK3 -> RPS6KA5 (phosphorylation)
FGFR3 ..> HRAS group (HRAS, KRAS, NRAS, 100929168 [HRAS], 100927252 [KRAS], 100929426 [KRAS])
HRAS group -> BRAF/RAF1/ARAF
RASSF1 -/- HRAS group
DAPK3 group (DAPK3, DAPK1, DAPK2, 100916127 [DAPK]) -/- MAPK1/MAPK3
MDM2/100920321 [MDM2] -| TP53
CDKN1A -/- the complex of CDK4 + CCND1
the complex of CDK4 + CCND1 phosphorylates RB1
E2F1/E2F2/E2F3 -+- RB1
EGF -> ERBB2; EGFR

## Genes
FGFR3 (100913979): fibroblast growth factor receptor 3 isoform X1 [K05094; EC 2.7.10.1]
100929168: ras-like protein [K02833]
HRAS (116419913): GTPase HRas [K02833]
KRAS (100915526): GTPase KRas isoform X1 [K07827]
100927252: ras-related protein Rab-26-like [K07827]
100929426: ras protein let-60-like [K07827]
NRAS (100928986): GTPase NRas [K07828]
ARAF (100913901): serine/threonine-protein kinase A-Raf [K08845; EC 2.7.11.1]
BRAF (100934801): serine/threonine-protein kinase B-raf isoform X1 [K04365; EC 2.7.11.1]
RAF1 (100935202): RAF proto-oncogene serine/threonine-protein kinase isoform X2 [K04366; EC 2.7.11.1]
MAP2K1 (100921899): dual specificity mitogen-activated protein kinase kinase 1 isoform X1 [K04368; EC 2.7.12.2]
MAP2K2 (100917396): dual specificity mitogen-activated protein kinase kinase 2 isoform X1 [K04369; EC 2.7.12.2]
MAPK1 (100913231): mitogen-activated protein kinase 1 isoform X1 [K04371; EC 2.7.11.24]
MAPK3 (100934330): mitogen-activated protein kinase 3 [K04371; EC 2.7.11.24]
RPS6KA5 (100931885): ribosomal protein S6 kinase alpha-5 isoform X1 [K04445; EC 2.7.11.1]
MYC (100921308): myc proto-oncogene protein [K04377]
RASSF1 (100917052): ras association domain-containing protein 1 isoform X2 [K09850]
DAPK3 (100914009): death-associated protein kinase 3 [K08803; EC 2.7.11.1]
100916127: death-associated protein kinase 2 isoform X1 [K08803; EC 2.7.11.1]
DAPK1 (100933287): death-associated protein kinase 1 [K08803; EC 2.7.11.1]
DAPK2 (100934384): death-associated protein kinase 2 isoform X1 [K08803; EC 2.7.11.1]
MDM2 (100919874): E3 ubiquitin-protein ligase Mdm2 isoform X1 [K06643; EC 2.3.2.27]
100920321: E3 ubiquitin-protein ligase Mdm2-like isoform X1 [K06643; EC 2.3.2.27]
TP53 (100922473): cellular tumor antigen p53 isoform X1 [K04451]
CDKN1A (100926666): cyclin-dependent kinase inhibitor 1 [K06625]
CCND1 (100917462): G1/S-specific cyclin-D1 [K04503]
CDK4 (100932899): cyclin-dependent kinase 4 [K02089; EC 2.7.11.22]
RB1 (100914196): retinoblastoma-associated protein [K06618]
E2F1 (116421696): transcription factor E2F1 isoform X1 [K17454]
E2F2 (100921594): transcription factor E2F2 [K09389]
E2F3 (100934669): transcription factor E2F3 isoform X1 [K06620]
THBS1 (100926698): thrombospondin-1 [K16857]
HBEGF (100933188): proheparin-binding EGF-like growth factor [K08523]
MMP2 (100935012): 72 kDa type IV collagenase [K01398; EC 3.4.24.24]
MMP9 (100934566): matrix metalloproteinase-9 [K01403; EC 3.4.24.35]
UPK3A (100922486): uroplakin-3a [K19520]
SRC (100926529): proto-oncogene tyrosine-protein kinase Src isoform X3 [K05704; EC 2.7.10.2]
EGF (100933169): pro-epidermal growth factor isoform X1 [K04357]
ERBB2 (100914727): receptor tyrosine-protein kinase erbB-2 isoform X1 [K05083; EC 2.7.10.1]
EGFR (100914017): epidermal growth factor receptor isoform X1 [K04361; EC 2.7.10.1]
TYMP (100931155): thymidine phosphorylase [K00758; EC 2.4.2.4]
VEGFA (100913423): vascular endothelial growth factor A [K05448]
MMP1 (100915062): interstitial collagenase [K01388; EC 3.4.24.7]
CXCL8 (100933600): interleukin-8 [K10030]
CDH1 (100920258): cadherin-1 [K05689]

This pathway is Bladder cancer - Sarcophilus harrisii (Tasmanian devil).
KEGG pathway shr05219
Class: Human Diseases > Cancer: specific types

The urothelium covers the luminal surface of almost the entire urinary tract, extending from the renal pelvis, through the ureter and bladder, to the proximal urethra. The majority of urothelial carcinoma are bladder carcinomas, and urothelial carcinomas of the renal pelvis and ureter account for only approximately 7% of the total. Urothelial tumours arise and evolve through divergent phenotypic pathways. Some tumours progress from urothelial hyperplasia to low-grade non-invasive superficial papillary tumours. More aggressive variants arise either from flat, high-grade carcinoma in situ (CIS) and progress to invasive tumours, or they arise de novo as invasive tumours. Low-grade papillary tumors frequently show a constitutive activation of the receptor tyrosine kinase-Ras pathway, exhibiting activating mutations in the HRAS and fibroblast growth factor receptor 3 (FGFR3) genes. In contrast, CIS and invasive tumors frequently show alterations in the TP53 and RB genes and pathways. Invasion and metastases are promoted by several factors that alter the tumour microenvironment, including the aberrant expression of E-cadherins (E-cad), matrix metalloproteinases (MMPs), angiogenic factors such as vascular endothelial growth factor (VEGF).

## Related pathways
MAPK signaling pathway; ErbB signaling pathway; Cell cycle; p53 signaling pathway; VEGF signaling pathway; Adherens junction
